Exchange and demand reactions in Aliiroseovarius sediminilitoris DSM 29439
Subsystem of EMBL GEMs Aliiroseovarius sediminilitoris DSM 29439, a genome-scale metabolic model of Aliiroseovarius sediminilitoris DSM 29439. It holds 131 reactions.

Boundary reactions, extracellular space, both ways: D-Glucose; H2O; 2',3'-Cyclic AMP; 2',3'-Cyclic CMP; 2',3'-Cyclic GMP; 2',3'-Cyclic UMP; H+; 2-Phosphoglycolate; L-Leucine; 3'-AMP; 3'-cmp; 3'-GMP; 3 Hydroxyphenylacetic acid; 3-Methylbutanoic acid; 3'-UMP; 4-Hydroxybenzaldehyde; L-Alanine; 4-Hydroxy-L-threonine; Chloride; Dextrin; Acetaldehyde; Acetate; Phosphate; Ammonium; L-Asparagine; L-Cysteine; D-Alanine; Glycine; L-Arginine; Allantoin; Maltose; N-Acetyl-D-glucosamine(anhydrous)N-Acetylmuramic acid; D Arabinose; Fe3+; L-Lysine; Ornithine; L-Aspartate; Arsenite; Arsenate; Potassium; Methanol; Butanol; Butyrate (n-C4:0); Benzaldehyde; Benzoate; Calcium; Catechol; Choline sulfate; Citrate; Magnesium; Mn2+; Co2+; Zinc; Succinate; Formate; Oxalate; CO2; Cu2+; Cu+; O2; L-Glutamate; Cytidine; Diacetyl; Decanoate (n-C10:0); Deoxyribose; D-Serine; 1-deoxy-D-xylulose; Ethanolamine; Ethanol; H2; Fe2+; Enterochelin; Fe-enterobactin; Formamide; D-Fructose; Sn-Glycero-3-phosphocholine; D-Galactonate; D-Galactarate; D-Gluconate; D-Glucuronate; Glycerol 3-phosphate; Glycine betaine; Glycerol 2-phosphate; Glycerol; Guanosine; Guanine; Hydrogen sulfide; L-Histidine; 4-Hydroxyphenylacetate; Hypoxanthine; Hexanoate (n-C6:0); L-Isoleucine; KDO(2)-lipid IV(A); Lactose; Maltoheptaose; D-Mannose 6-phosphate; Melibiose; L-Methionine; Molybdate; Nitrite; Nitrate; Uridine; Undecaprenyl diphosphate galactose-rhamnose-mannose-abequose-acetyl; Octanoate (n-C8:0); Propionate (n-C3:0); L-Prolinylglycine; Putrescine; Pyridoxine; Pyruvate; Sulfate; L-Valine; Spermidine; D-Ribose; Salmochelin-S4-Fe-III; Salmochelin-S4; Sulfur; Sucrose; D-Tagatose; Tetrathionate; Thiamin; Toluene; Trehalose; Thiosulfate; Uracil; Xanthine; D-Xylose.
Boundary reactions, cytosol, leaves the system: 2-Octaprenyl-6-hydroxyphenol; 5'-deoxyribose; Bis-molybdopterin guanine dinucleotide; Heme O; Siroheme.